Predicted complex GPSM3-MAU2-NIPBL
Organism: Homo sapiens
Complex Portal accession: CPX-23887

Components:
- NIPBL (Nipped-B-like protein, UniProt Q6KC79)
- GPSM3 (G protein-signaling modulator 3, UniProt Q9Y4H4)
- MAU2 (MAU2 chromatid cohesion factor homolog, UniProt Q9Y6X3)

hu.MAP: huMAP3_01653.1
Evidence: machine learning method evidence used in automatic assertion (ECO:0008004)